# RNA processing > RNA 3'-end processing > mRNA polyadenylation > Cleavage Stimulatory Factor (CstF) complex > component CstF77/Rna14

Organism: Oryza alta
Source: MapMan bin assignment (PLAZA 5.0)

Genes assigned to this bin (3):
- GWHGAZTO015553
- GWHGAZTO067280
- GWHGAZTO067281

Identifier: 16.3.1.3.1
Parent bin: RNA processing > RNA 3'-end processing > mRNA polyadenylation > Cleavage Stimulatory Factor (CstF) complex
